Pentose phosphate pathway in Anaerobiospirillum thomasii

Class: Carbohydrate degradation. Proteins placed by automatic annotation (unreviewed entries).

Sub-pathway: D-ribose 5-phosphate from D-ribulose 5-phosphate (non-oxidative stage)
Step 1 of 1: ribose-5-phosphate isomerase (EC 5.3.1.6). Genes: rpiA (NCTC13093_02178, A0A2X0WK04)
  aldehydo-D-ribose 5-phosphate = D-ribulose 5-phosphate [RHEA:14657]

Sub-pathway: D-glyceraldehyde 3-phosphate and beta-D-fructose 6-phosphate from D-ribose 5-phosphate and D-xylulose 5-phosphate (non-oxidative stage)
Step 2 of 3: transaldolase (EC 2.2.1.2). Genes: tal (NCTC13093_00988, A0A2X0V512)
  D-sedoheptulose 7-phosphate + D-glyceraldehyde 3-phosphate = D-erythrose 4-phosphate + beta-D-fructose 6-phosphate [RHEA:17053]
